# Pinene, camphor and geraniol degradation - Billgrantia antri
KEGG pathway hsv00907
Organism: Billgrantia antri (Prokaryotes > Bacteria > other Gammaproteobacteria > Billgrantia)
Derived from the reference map by orthology, which does not show that the pathway is active here.
Class: Metabolism > Metabolism of terpenoids and polyketides

[Reactions]
* 3-Hydroxy-3-(4-methylpent-3-en-1-yl)glutaryl-CoA => 7-Methyl-3-oxo-6-octenoyl-CoA. 3-Hydroxy-3-(4-methylpent-3-en-1-yl)glutaryl-CoA <=> 7-Methyl-3-oxo-6-octenoyl-CoA + Acetate (R08090, EC 4.1.3.4). Catalysed by hydroxymethylglutaryl-CoA lyase: HNO53_01650, HNO53_07690, HNO53_12095.
* 7-Methyl-3-oxo-6-octenoyl-CoA => 5-Methylhex-4-enoyl-CoA. 7-Methyl-3-oxo-6-octenoyl-CoA + CoA <=> 5-Methylhex-4-enoyl-CoA + Acetyl-CoA (R08091, EC 2.3.1.16). Catalysed by acetyl-CoA acyltransferase: HNO53_07915, fadA (HNO53_14690).
* (2E)-5-Methylhexa-2,4-dienoyl-CoA => 3-Hydroxy-5-methylhex-4-enoyl-CoA. (2E)-5-Methylhexa-2,4-dienoyl-CoA + H2O <=> 3-Hydroxy-5-methylhex-4-enoyl-CoA (R08093, EC 4.2.1.17). Catalysed by 3-hydroxyacyl-CoA dehydrogenase / enoyl-CoA hydratase / 3-hydroxybutyryl-CoA epimerase / enoyl-CoA isomerase: fadB (HNO53_14695).
* 3-Hydroxy-5-methylhex-4-enoyl-CoA => 5-Methyl-3-oxo-4-hexenoyl-CoA. 3-Hydroxy-5-methylhex-4-enoyl-CoA + NAD+ <=> 5-Methyl-3-oxo-4-hexenoyl-CoA + NADH + H+ (R08094, EC 1.1.1.35). Catalysed by 3-hydroxyacyl-CoA dehydrogenase / enoyl-CoA hydratase / 3-hydroxybutyryl-CoA epimerase / enoyl-CoA isomerase: fadB.
* 5-Methyl-3-oxo-4-hexenoyl-CoA => 3-Methylcrotonyl-CoA. 5-Methyl-3-oxo-4-hexenoyl-CoA + CoA <=> 3-Methylcrotonyl-CoA + Acetyl-CoA (R08095, EC 2.3.1.16). Catalysed by acetyl-CoA acyltransferase: HNO53_07915, fadA.
* cis-2-Methyl-5-isopropylhexa-2,5-dienoyl-CoA => 3-Hydroxy-2,6-dimethyl-5-methylene-heptanoyl-CoA. cis-2-Methyl-5-isopropylhexa-2,5-dienoyl-CoA + H2O <=> 3-Hydroxy-2,6-dimethyl-5-methylene-heptanoyl-CoA (R06411, EC 4.2.1.17). Catalysed by 3-hydroxyacyl-CoA dehydrogenase / enoyl-CoA hydratase / 3-hydroxybutyryl-CoA epimerase / enoyl-CoA isomerase: fadB.
* trans-2-Methyl-5-isopropylhexa-2,5-dienoyl-CoA => 3-Hydroxy-2,6-dimethyl-5-methylene-heptanoyl-CoA. trans-2-Methyl-5-isopropylhexa-2,5-dienoyl-CoA + H2O <=> 3-Hydroxy-2,6-dimethyl-5-methylene-heptanoyl-CoA (R06412, EC 4.2.1.17). Catalysed by 3-hydroxyacyl-CoA dehydrogenase / enoyl-CoA hydratase / 3-hydroxybutyryl-CoA epimerase / enoyl-CoA isomerase: fadB.

[Other genes on the map]
* HNO53_19265: thiolase family protein
